# Apoptosis - fly - Bubalus bubalis (water buffalo)
KEGG pathway bbub04214
Organism: Bubalus bubalis (water buffalo) (Eukaryotes > Animals > Mammals > Artiodactyla)
Derived from the reference map by orthology, which does not show that the pathway is active here.
Class: Cellular Processes > Cell growth and death

Apoptosis, or programmed cell death, is a critical factor in homeostasis in all multicellular organisms, playing a crucial role in removing excess unwanted cells without stimulation of an immune response. Caspases are the central components of the apoptotic response. In Drosophila, Dark promotes activation of the initiator caspase Dronc. Drosophila inhibitor of apoptosis protein 1 (DIAP1) inhibits Dronc and the effector caspases Drice and Dcp-1. RHG family proteins such as Rpr, Hid, Grim, Sickle, and Jafrac-2 promote cell death, in part by disrupting DIAP1's ability to inhibit caspase activity. Proapoptotic proteins such as caspases and RHG proteins are regulated through multiple pathways. The Drosophila steroid hormone ecdysone mediates cell death by controling the up-regulation of a number of proapoptotic genes. Cytotoxic stress such as DNA damage can activate P53, which in turn induces the expression of RHG genes. Eiger can initiate cell death through an IAP-sensitive cell death pathway via JNK signaling. Hid, a member of the RHG family, is negatively regulated by the epidermal growth factor (EGF) receptor-dependent survival signaling and positively regulated by the tumor suppressors Hippo, Salvador, and Warts.

Interactions and regulation (reference wiring, genes placed by orthology)
* Key: -> activation, -| inhibition, => induced expression, =| repressed expression, --- binding, -+- dissociation, ..> indirect effect, -/- lost interaction, ... state change.
* ELF2/ELF1/ELF4 => CASP7
* PRDX2/PRDX4 -| XIAP
* XIAP -| CASP7; TRAF4
* CASP7 -| BTF3L4/BTF3/102403662 [EGD1]; LMNB2/LMNB1; EIF5; PARP1
* TRAF4 -> MAP3K5
* MAP3K5 -> MAPK8/MAPK10/MAPK9 (indirect effect)
* MAPK8/MAPK10/MAPK9 -> JUN (phosphorylation)
* JUN => DUSP10
* DUSP10 -| MAPK8/MAPK10/MAPK9
* EIF2AK3 -> ATF4/112580290 [ATF4]
* ATF4/112580290 [ATF4] -| XIAP (repression)
* HTRA2 -| XIAP
* CASP8 -> CASP7
* EGFR -> KRAS
* KRAS -> BRAF
* BRAF -> MAPK1/MAPK3
* the complex of STK3 + SAV1 + LATS2/LATS1 -| XIAP (repression)
* ATM -> TP63
* ATR -> TP63
* TRAF6 -> the complex of TAB2 + MAP3K7
* MAP3K7 -> MAP2K7 (phosphorylation)
* MAP2K7 -> MAPK8/MAPK10/MAPK9 (phosphorylation)

Genes
* 102403662: nascent polypeptide-associated complex subunit beta [K01527]
* BTF3L4 (102406190): nascent polypeptide-associated complex subunit beta [K01527]
* BTF3 (102410305): nascent polypeptide-associated complex subunit beta [K01527]
* APAF1 (102396152): apoptotic protease-activating factor 1 isoform X3 [K02084]
* BOK (102416326): bcl-2-related ovarian killer protein [K02561]
* TRAF6 (102399580): TNF receptor-associated factor 6 [K03175; EC 2.3.2.27]
* EIF5 (102400328): translation initiation factor 5 [K03262]
* PRDX2 (102390790): peroxiredoxin-2 [K03386; EC 1.11.1.24]
* PRDX4 (102398237): peroxiredoxin-4 isoform X1 [K03386; EC 1.11.1.24]
* EGFR (102398103): epidermal growth factor receptor [K04361; EC 2.7.10.1]
* BRAF (102401079): serine/threonine-protein kinase B-raf isoform X2 [K04365; EC 2.7.11.1]
* MAPK1 (102396206): mitogen-activated protein kinase 1 isoform X1 [K04371; EC 2.7.11.24]
* MAPK3 (102403296): mitogen-activated protein kinase 3 [K04371; EC 2.7.11.24]
* ATF4 (102393344): cyclic AMP-dependent transcription factor ATF-4 [K04374]
* 112580290: cyclic AMP-dependent transcription factor ATF-4-like [K04374]
* CASP7 (102397231): caspase-7 [K04397; EC 3.4.22.60]
* CASP8 (102412929): caspase-8 [K04398; EC 3.4.22.61]
* TAB2 (102413796): TGF-beta-activated kinase 1 and MAP3K7-binding protein 2 isoform X1 [K04404]
* STK3 (102414176): serine/threonine-protein kinase 3 isoform X7 [K04412]
* MAP3K5 (102408502): mitogen-activated protein kinase kinase kinase 5 isoform X2 [K04426; EC 2.7.11.25]
* MAP3K7 (102415113): mitogen-activated protein kinase kinase kinase 7 isoform X4 [K04427; EC 2.7.11.25]
* MAP2K7 (102404881): dual specificity mitogen-activated protein kinase kinase 7 isoform X2 [K04431; EC 2.7.12.2]
* MAPK8 (102393434): mitogen-activated protein kinase 8 isoform X2 [K04440; EC 2.7.11.24]
* MAPK10 (102396572): mitogen-activated protein kinase 10 isoform X2 [K04440; EC 2.7.11.24]
* MAPK9 (102403452): mitogen-activated protein kinase 9 isoform X5 [K04440; EC 2.7.11.24]
* JUN (102405224): transcription factor AP-1 [K04448]
* XIAP (102404023): E3 ubiquitin-protein ligase XIAP [K04725; EC 2.3.2.27]
* AIFM1 (102389029): apoptosis-inducing factor 1 [K04727; EC 1.-.-.-]
* ATM (102399207): serine-protein kinase ATM isoform X2 [K04728; EC 2.7.11.1]
* TSPO (102389341): translocator protein [K05770]
* MFN2 (102398468): mitofusin-2 [K06030; EC 3.6.5.-]
* ATR (102411932): serine/threonine-protein kinase ATR isoform X1 [K06640; EC 2.7.11.1]
* LMNB2 (102409781): lamin-B2 [K07611]
* LMNB1 (102411244): lamin-B1 [K07611]
* KRAS (102392995): GTPase KRas isoform X2 [K07827]
* RHOT1 (102394364): mitochondrial Rho GTPase 1 [K07870; EC 3.6.5.-]
* HTRA2 (102389817): serine protease HTRA2, mitochondrial [K08669; EC 3.4.21.108]
* 102391189: cytochrome c [K08738]
* 112581627: cytochrome c [K08738]
* LATS2 (102406670): serine/threonine-protein kinase LATS2 [K08791; EC 2.7.11.1]
* LATS1 (102411619): serine/threonine-protein kinase LATS1 [K08791; EC 2.7.11.1]
* EIF2AK3 (102406027): eukaryotic translation initiation factor 2-alpha kinase 3 [K08860; EC 2.7.11.1]
* ELF2 (102397078): ETS-related transcription factor Elf-2 isoform X4 [K09428]
* ELF1 (102398999): ETS-related transcription factor Elf-1 isoform X1 [K09428]
* ELF4 (102414717): ETS-related transcription factor Elf-4 isoform X1 [K09428]
* TRAF4 (102410311): TNF receptor-associated factor 4 [K09848]
* TP63 (102398919): tumor protein 63 isoform X3 [K10149]
* BIRC6 (102406486): baculoviral IAP repeat-containing protein 6 isoform X1 [K10586; EC 2.3.2.23]
* SAV1 (102414280): scaffold protein salvador [K16686]
* DNM1L (102392185): dynamin-1-like protein isoform X10 [K17065; EC 3.6.5.5]
* DUSP10 (102413785): dual specificity protein phosphatase 10 [K20216; EC 3.1.3.16, 3.1.3.48]
* PARP1 (102407594): poly [ADP-ribose] polymerase 1 isoform X2 [K24070; EC 2.4.2.30]
